Pyrimidine synthesis in Ralstonia sp 5 2 56FAA
Subsystem of AGORA2 Ralstonia sp 5 2 56FAA, a genome-scale metabolic model of Ralstonia sp 5 2 56FAA, version 2.01. It holds 9 reactions and 16 genes.

reaction | equation | compartment | EC | gene rule | PMID
CBPS: Carbamoyl-Phosphate Synthase (Glutamine-Hydrolysing) | 2 ATP + L-glutamine + Water + Bicarbonate -> 2 ADP + Carbamoyl phosphate + L-glutamate + 2 proton + hydrogenphosphate | cytosol | 6.3.5.5 | HMPREF0989_RS16440 and HMPREF0989_RS16430 | -
ASPCT: aspartate carbamoyltransferase | L-aspartate + Carbamoyl phosphate -> N-Carbamoyl-L-aspartate + proton + hydrogenphosphate | cytosol | 2.1.3.2 | HMPREF0989_RS04875 | -
DHORTS: Dihydroorotase | (S)-dihydroorotate + Water <-> N-Carbamoyl-L-aspartate + proton | cytosol | 3.5.2.3 | HMPREF0989_RS06185 or HMPREF0989_RS04870 | -
CTPS2: CTP Synthase (Glutamine) | ATP + L-glutamine + Water + UTP -> ADP + CTP + L-glutamate + 2 proton + hydrogenphosphate | cytosol | 6.3.4.2 | HMPREF0989_RS02600 | -
DHORD2: dihydoorotic acid dehydrogenase (quinone8) | (S)-dihydroorotate + Ubiquinone-8 -> Orotate + Ubiquinol-8 | cytosol | 1.3.5.2 | HMPREF0989_RS15725 | -
OROTPT: Orotidine-5-phosphate pyrophosphate phosphoribosyltransferase | Orotate + 5-Phospho-alpha-D-ribose 1-diphosphate -> Orotidine 5-phosphate + Diphosphate | cytosol | 2.4.2.10 | HMPREF0989_RS07775 | -
OMPDC: Orotidine-5-Phosphate Decarboxylase | proton + Orotidine 5-phosphate -> Carbon dioxide + UMP | cytosol | 4.1.1.23 | HMPREF0989_RS20420 | -
DHORD5: dihydroorotic acid (menaquinone-8) | (S)-dihydroorotate + Menaquinone 8 -> Menaquinol 8 + Orotate | cytosol | 1.3.5.2 | HMPREF0989_RS15725 | -
YUMPS: yUMP synthetase | alpha-D-Ribose 5-phosphate + uracil <-> Water + Pseudouridine 5-phosphate | cytosol | 4.2.1.70 | (HMPREF0989_RS01850 and (HMPREF0989_RS01240 or HMPREF0989_RS16985)) or (HMPREF0989_RS02925 and unknown genes and HMPREF0989_RS15680 and HMPREF0989_RS04895 and HMPREF0989_RS01875) | -

Genes: HMPREF0989_RS04875, HMPREF0989_RS16440, HMPREF0989_RS16430, HMPREF0989_RS02600, HMPREF0989_RS15725, HMPREF0989_RS06185, HMPREF0989_RS04870, HMPREF0989_RS20420, HMPREF0989_RS07775, HMPREF0989_RS01850, HMPREF0989_RS01240, HMPREF0989_RS16985, HMPREF0989_RS02925, HMPREF0989_RS15680, HMPREF0989_RS04895, HMPREF0989_RS01875